A KEGG organism pathway
Organism: Pantoea eucrina (Prokaryotes > Bacteria > Enterobacteria > Pantoea)
Derived from the reference map by orthology, which does not show that the pathway is active here.

[Genes]
  secY (LAC65_14505): preprotein translocase subunit SecY [K03076]
  secE (LAC65_00740): preprotein translocase subunit SecE [K03073]
  secG (LAC65_01730): preprotein translocase subunit SecG [K03075]
  secD (LAC65_03680): protein translocase subunit SecD [K03072]
  secF (LAC65_03685): protein translocase subunit SecF [K03074]
  yajC (LAC65_03675): preprotein translocase subunit YajC [K03210]
  yidC (LAC65_16100): membrane protein insertase YidC [K03217]
  secA (LAC65_02625): preprotein translocase subunit SecA [K03070; EC 7.4.2.8]
  secB (LAC65_15540): protein-export chaperone SecB [K03071]
  secM (LAC65_02620): secA translation cis-regulator SecM [K13301]
  ffh (LAC65_12390): signal recognition particle protein [K03106; EC 3.6.5.4]
  ffs (LAC65_03915): signal recognition particle sRNA small type [K01983]
  ftsY (LAC65_01005): signal recognition particle-docking protein FtsY [K03110]
  tatA (LAC65_00615): twin-arginine translocase TatA/TatE family subunit [K03116]
  tatB (LAC65_00620): Sec-independent protein translocase protein TatB [K03117]
  tatC (LAC65_00625): Sec-independent protein translocase subunit TatC [K03118]
  tatE (LAC65_04300): twin-arginine translocase subunit TatE [K03425]
  lepB (LAC65_12050): signal peptidase I [K03100; EC 3.4.21.89]
  lspA (LAC65_02380): signal peptidase II [K03101; EC 3.4.23.36]

This pathway is Protein export - Pantoea eucrina.
KEGG pathway per03060
Class: Genetic Information Processing > Folding, sorting and degradation
